UDP-alpha-D-glucuronate biosynthesis in Acidithiobacillus marinus

Class: Nucleotide-sugar biosynthesis. Proteins placed by automatic annotation (unreviewed entries).

Sub-pathway: UDP-alpha-D-glucuronate from UDP-alpha-D-glucose
Step 1 of 1: UDP-glucose 6-dehydrogenase (EC 1.1.1.22). Genes: B1757_11985 (A0A2I1DJF0)
  UDP-alpha-D-glucose + 2 NAD(+) + H2O = UDP-alpha-D-glucuronate + 2 NADH + 3 H(+) [RHEA:23596]
